MapMan bin: Protein modification > glycosylation > N-linked glycosylation > complex N-glycan maturation > beta-1,3-galactosyltransferase
Species: Panicum hallii
Database: MapMan bin assignment (PLAZA 5.0)
Identifier: 18.1.1.6.9
Parent bin: Protein modification > glycosylation > N-linked glycosylation > complex N-glycan maturation

Genes assigned to this bin (2):
- Pahal.1G279900
- Pahal.4G265100
